Cell wall organisation > cutin and suberin > cutin polyester biosynthesis > cutin synthase (CD)
Lonicera japonica, MapMan bin assignment (PLAZA 5.0)

Identifier: 21.9.5.2
Parent bin: Cell wall organisation > cutin and suberin > cutin polyester biosynthesis

Genes assigned to this bin (8):
Lj2C1137T12, Lj2C48T4, Lj2C48T6, Lj4C549T0, Lj4C550T6, Lj4C578T2, Lj4C578T4, Lju41C6T1
